Fatty acid beta-oxidation in Bradyrhizobium stylosanthis

Class: Lipid metabolism. Proteins placed by automatic annotation (unreviewed entries).

Member: long-chain-acyl-CoA dehydrogenase (EC 1.3.8.8); medium-chain acyl-CoA dehydrogenase (EC 1.3.8.7). Genes: FBZ96_108100 (A0A560DBB5)
  a long-chain 2,3-saturated fatty acyl-CoA + oxidized [electron-transfer flavoprotein] + H(+) = a long-chain (2E)-enoyl-CoA + reduced [electron-transfer flavoprotein] [RHEA:17721]
  a medium-chain 2,3-saturated fatty acyl-CoA + oxidized [electron-transfer flavoprotein] + H(+) = a medium-chain (2E)-enoyl-CoA + reduced [electron-transfer flavoprotein] [RHEA:14477]
Member: 3-hydroxyacyl-CoA dehydrogenase (EC 1.1.1.35). Genes: FBZ96_108102 (A0A560DB57), FBZ96_101282 (A0A560EAT7), FBZ96_101478 (A0A560EBF6)
  a (3S)-3-hydroxyacyl-CoA + NAD(+) = a 3-oxoacyl-CoA + NADH + H(+) [RHEA:22432]
Other members. Genes: FBZ96_104566 (A0A560DR50), FBZ96_101306 (A0A560EAW0), FBZ96_1011084 (A0A560ED14)
